One subsystem of EMBL GEMs Intrasporangium chromatireducens Q5 1, a genome-scale metabolic model of Intrasporangium chromatireducens Q5 1: 4 reactions and 7 genes.
The model file names no subsystems; reactions are grouped by the subsystem or pathway that their identifiers have in BiGG, VMH, KEGG or MetaCyc, so a group may be only a fragment of its pathway.

- 2-Oxoglutarate + CoA + H+ + Oxidized ferredoxin → CO2 + Succinyl-CoA + Reduced ferredoxin in the cytosol. 2-oxoglutarate synthase (rev) (EC 1.2.7.3), no gene assigned.
- ATP + Bicarbonate + Pyruvate → ADP + H+ + Oxaloacetate + Phosphate in the cytosol. Pyruvate carboxylase (EC 6.4.1.1), encoded by WP_051518155.1 or WP_081793772.1 or (WP_034717867.1 and WP_051518584.1).
- NAD+ + Dihydrolipoamide → H+ + NADH + Lipoamide in the cytosol. Pyruvate dehydrogenase (dihydrolipoamide dehydrogenase) reversible (EC 1.8.1.4), encoded by WP_034715187.1 or (WP_034718624.1 and WP_034722680.1).
- 2-Oxoglutarate + H+ + Lipoamide ⇌ CO2 + S Succinyldihydrolipoamide in the cytosol. Oxoglutarate dehydrogenase (lipoamide) (EC 1.2.4.2), no gene assigned.

Genes: WP_051518155.1, WP_081793772.1, WP_034717867.1, WP_051518584.1, WP_034715187.1, WP_034718624.1, WP_034722680.1

Subsystem: TCA cycle